Regulon: Glyma.20G070000 targets (part 2 of 2)
Species: Glycine max
Database: PlantRegMap
Method: promoter scan with the factor's binding motif, no further support

Genes with the motif in their promoter, continued:
Glyma.20G237100, Glyma.10G095400, Glyma.03G155600, Glyma.04G098300, Glyma.05G167700, Glyma.18G252300, Glyma.04G243800, Glyma.03G258200, Glyma.13G369500, Glyma.18G164600, Glyma.06G235400, Glyma.09G276300, Glyma.14G054500, Glyma.20G130000, Glyma.19G177800, Glyma.06G027700, Glyma.11G069900, Glyma.18G214100, Glyma.04G167900, Glyma.08G239400, Glyma.02G223400, Glyma.01G115100, Glyma.06G194800, Glyma.03G034500, Glyma.06G317500,
Glyma.08G318500, Glyma.16G051200, Glyma.10G237800, Glyma.16G031700, Glyma.11G051900, Glyma.06G309400, Glyma.10G272000, Glyma.16G063300, Glyma.19G030000, Glyma.06G163600, Glyma.03G132700, Glyma.14G221800, Glyma.06G143200, Glyma.12G060200, Glyma.02G282200, Glyma.14G209100, Glyma.05G151100, Glyma.02G072200, Glyma.14G109900, Glyma.11G154300, Glyma.17G188500, Glyma.08G345500, Glyma.06G108200, Glyma.11G176600, Glyma.04G196900,
Glyma.16G072700, Glyma.11G154200, Glyma.13G190100, Glyma.07G173500, Glyma.10G096700, Glyma.06G270900, Glyma.15G272500, Glyma.19G178500, Glyma.01G144300, Glyma.12G120100, Glyma.20G085600, Glyma.11G177300, Glyma.04G148000, Glyma.09G013600, Glyma.18G282900, Glyma.12G129800, Glyma.13G146900, Glyma.08G227600, Glyma.14G193700, Glyma.04G134800, Glyma.04G079300, Glyma.19G246500, Glyma.19G155400, Glyma.14G081100, Glyma.19G220000,
Glyma.15G039000, Glyma.03G247700, Glyma.16G067100, Glyma.06G324900, Glyma.04G146900, Glyma.05G028800, Glyma.04G004800, Glyma.11G240700, Glyma.02G052200, Glyma.12G130900, Glyma.07G069900, Glyma.05G132800, Glyma.18G249200, Glyma.08G276700, Glyma.12G226800, Glyma.06G296800, Glyma.05G117200, Glyma.16G220000, Glyma.14G173300, Glyma.16G216100, Glyma.06G297200, Glyma.12G084900, Glyma.13G367900, Glyma.01G105700, Glyma.10G264200,
Glyma.12G149600, Glyma.02G303300, Glyma.02G164300, Glyma.11G228000, Glyma.10G274800, Glyma.01G191500, Glyma.15G102100, Glyma.16G218700, Glyma.13G049500, Glyma.19G026500, Glyma.03G034600, Glyma.17G160300, Glyma.12G033200, Glyma.01G072900, Glyma.16G039600, Glyma.08G216400, Glyma.17G122900, Glyma.02G013700, Glyma.08G067100, Glyma.05G037000, Glyma.09G241000, Glyma.10G271700, Glyma.10G145800, Glyma.17G187300, Glyma.08G013600,
Glyma.03G170700, Glyma.14G162700, Glyma.01G027700, Glyma.16G192100, Glyma.06G132900, Glyma.13G034100, Glyma.18G198500, Glyma.10G090200, Glyma.19G127100, Glyma.08G350700, Glyma.13G044800, Glyma.13G007800, Glyma.16G081400, Glyma.07G017200, Glyma.09G085500, Glyma.02G242800, Glyma.08G212500, Glyma.15G098200, Glyma.04G200400, Glyma.18G302000, Glyma.20G073900, Glyma.09G168800, Glyma.09G233100, Glyma.06G275600, Glyma.06G104900,
Glyma.11G138000, Glyma.14G027900, Glyma.04G048500, Glyma.16G125400, Glyma.19G176900, Glyma.16G199100, Glyma.01G133900, Glyma.17G257000, Glyma.09G078400, Glyma.19G159500, Glyma.20G098200, Glyma.10G073300, Glyma.02G266400, Glyma.09G126600, Glyma.05G226400, Glyma.18G081300, Glyma.09G113400, Glyma.08G343800, Glyma.10G064000, Glyma.09G051800, Glyma.13G143800, Glyma.20G060400, Glyma.03G103800, Glyma.10G284600, Glyma.10G133300,
Glyma.13G041800, Glyma.05G191600, Glyma.04G212900, Glyma.11G037800, Glyma.14G068400, Glyma.13G329000, Glyma.07G155900, Glyma.11G148000, Glyma.02G205700, Glyma.06G058400, Glyma.06G100400, Glyma.10G012600, Glyma.11G110800, Glyma.09G266200, Glyma.08G044300, Glyma.12G005900, Glyma.06G297300, Glyma.08G218800, Glyma.19G055800, Glyma.07G156700, Glyma.06G114500, Glyma.07G045100, Glyma.01G062200, Glyma.11G237700, Glyma.15G132000,
Glyma.05G171900, Glyma.09G096400, Glyma.11G070500, Glyma.11G114300, Glyma.08G252600, Glyma.09G106100, Glyma.08G058600, Glyma.08G281900, Glyma.15G055600, Glyma.17G107900, Glyma.18G107200, Glyma.03G133200, Glyma.03G095500, Glyma.12G079700, Glyma.04G016800, Glyma.05G045700, Glyma.04G107300, Glyma.13G280900, Glyma.05G147500, Glyma.07G113400, Glyma.06G181500, Glyma.06G290500, Glyma.07G130200, Glyma.10G067500, Glyma.14G043100,
Glyma.11G234400, Glyma.14G016300, Glyma.08G345300, Glyma.06G264500, Glyma.18G118000, Glyma.08G223700, Glyma.15G075600, Glyma.11G252700, Glyma.19G095900, Glyma.09G175900, Glyma.08G052400, Glyma.20G233800, Glyma.11G137700, Glyma.04G135700, Glyma.17G174500, Glyma.04G167700, Glyma.18G026800, Glyma.09G255500, Glyma.20G119500, Glyma.06G147800, Glyma.10G062400, Glyma.13G013600, Glyma.11G010900, Glyma.18G126600, Glyma.06G114600,
Glyma.07G259200, Glyma.10G140400, Glyma.13G333100, Glyma.18G206300, Glyma.04G217200, Glyma.01G092000, Glyma.10G034900, Glyma.08G087000, Glyma.04G027600, Glyma.14G035000, Glyma.08G117700, Glyma.03G041300, Glyma.07G078700, Glyma.03G232900, Glyma.03G206400, Glyma.05G046000, Glyma.14G119200, Glyma.18G201500, Glyma.19G151500, Glyma.08G104400, Glyma.18G090500, Glyma.07G217400, Glyma.12G033700, Glyma.04G000700, Glyma.18G087100,
Glyma.13G344600, Glyma.11G000300, Glyma.09G059200, Glyma.06G039600, Glyma.15G256800, Glyma.16G058400, Glyma.09G168000, Glyma.19G072600, Glyma.01G189900, Glyma.20G019900, Glyma.08G360700, Glyma.10G090000, Glyma.09G034500, Glyma.09G196400, Glyma.15G139900, Glyma.09G249100, Glyma.07G209500, Glyma.19G078400, Glyma.11G126400, Glyma.15G222700, Glyma.06G002500, Glyma.20G083300, Glyma.09G066400, Glyma.11G190200, Glyma.10G228700,
Glyma.20G246500, Glyma.18G179400, Glyma.19G018800, Glyma.14G100200, Glyma.13G277500, Glyma.20G056800, Glyma.18G117500, Glyma.18G099300, Glyma.14G144500, Glyma.08G174500, Glyma.03G028100, Glyma.11G084800, Glyma.05G187800, Glyma.17G055200, Glyma.01G001600, Glyma.09G278500, Glyma.07G255700, Glyma.05G001000, Glyma.10G245300, Glyma.03G262700, Glyma.17G238100, Glyma.08G050400, Glyma.09G057000, Glyma.06G022400, Glyma.17G098200,
Glyma.10G254700, Glyma.09G173200, Glyma.11G129500, Glyma.01G093500, Glyma.12G219500, Glyma.07G190300, Glyma.08G287300, Glyma.18G226400, Glyma.11G146700, Glyma.13G200700, Glyma.07G264300, Glyma.08G242700, Glyma.08G320600, Glyma.18G289400, Glyma.01G131700, Glyma.10G026000, Glyma.08G294500, Glyma.07G199900, Glyma.19G080700, Glyma.10G234500, Glyma.02G043200, Glyma.01G124500, Glyma.09G095500, Glyma.06G081400, Glyma.02G122100,
Glyma.18G009800, Glyma.02G310500, Glyma.11G247500, Glyma.09G036200, Glyma.19G231900, Glyma.19G088100, Glyma.01G043800, Glyma.10G151000, Glyma.10G125100, Glyma.04G166000, Glyma.01G224200, Glyma.19G099300, Glyma.02G264800, Glyma.18G113800, Glyma.11G038500, Glyma.12G068400, Glyma.04G116700, Glyma.08G183800, Glyma.11G158900, Glyma.08G017700, Glyma.18G138800, Glyma.16G158500, Glyma.08G018100, Glyma.10G120000, Glyma.05G071900,
Glyma.02G164200, Glyma.11G192100, Glyma.13G051300, Glyma.03G256100, Glyma.09G168300, Glyma.02G077700, Glyma.02G188800, Glyma.02G027600, Glyma.13G159900, Glyma.16G095700, Glyma.09G038800, Glyma.02G062700, Glyma.11G100000, Glyma.15G241700, Glyma.17G084000, Glyma.19G115700, Glyma.16G099100, Glyma.16G069400, Glyma.12G083500, Glyma.07G184100, Glyma.16G138300, Glyma.15G252600, Glyma.02G179100, Glyma.16G221500, Glyma.11G052300,
Glyma.10G145600, Glyma.11G200700, Glyma.17G020100, Glyma.16G059400, Glyma.18G151800, Glyma.07G179000, Glyma.06G127400, Glyma.10G094400, Glyma.10G193300, Glyma.18G180100, Glyma.18G121800, Glyma.05G211300, Glyma.18G084200, Glyma.01G117700, Glyma.08G184200, Glyma.18G190400, Glyma.11G148300, Glyma.10G270200, Glyma.05G201900, Glyma.18G251900, Glyma.08G333300, Glyma.04G190700, Glyma.19G145100, Glyma.05G061200, Glyma.06G267700,
Glyma.18G050100, Glyma.01G219700, Glyma.01G120900, Glyma.02G181200, Glyma.08G031800, Glyma.19G229600, Glyma.12G015600, Glyma.10G218700, Glyma.19G194500, Glyma.04G247700, Glyma.11G152600, Glyma.18G176400, Glyma.20G117300, Glyma.19G260400, Glyma.02G270700, Glyma.12G167900, Glyma.07G048500, Glyma.03G256400, Glyma.06G108900, Glyma.17G064200, Glyma.03G111600, Glyma.01G012900, Glyma.19G008600, Glyma.01G150600, Glyma.04G126900,
Glyma.19G230200, Glyma.17G108000, Glyma.03G054200, Glyma.07G134400, Glyma.03G110000, Glyma.U015700, Glyma.11G208500, Glyma.05G168900, Glyma.14G019200, Glyma.18G069700, Glyma.15G238300, Glyma.05G055800, Glyma.08G077000, Glyma.09G025200, Glyma.17G042000, Glyma.10G077600, Glyma.09G207900, Glyma.15G240400, Glyma.13G095500, Glyma.20G073300, Glyma.18G253900, Glyma.02G002600, Glyma.20G007500, Glyma.08G086700, Glyma.10G209300,
Glyma.19G107600, Glyma.11G121100, Glyma.15G105300, Glyma.19G050200, Glyma.10G156500, Glyma.04G102900, Glyma.18G163900, Glyma.09G034600, Glyma.04G089100, Glyma.14G096700, Glyma.18G114700, Glyma.08G218700, Glyma.15G039500, Glyma.13G083800, Glyma.09G244200, Glyma.10G170100, Glyma.20G140400, Glyma.01G182800, Glyma.13G040600, Glyma.14G038100, Glyma.12G048300, Glyma.18G213400, Glyma.14G107000, Glyma.14G212300, Glyma.02G213900,
Glyma.13G038800, Glyma.11G189400, Glyma.03G066500, Glyma.15G168000, Glyma.19G172300, Glyma.07G230800, Glyma.02G151300, Glyma.16G101400, Glyma.11G189300, Glyma.02G066500, Glyma.03G095300, Glyma.20G016100, Glyma.08G328400, Glyma.02G186900, Glyma.16G099000, Glyma.05G113100, Glyma.01G112300, Glyma.11G155000, Glyma.10G055500, Glyma.06G160800, Glyma.11G062200, Glyma.04G012000, Glyma.20G061500, Glyma.19G034100, Glyma.19G180200,
Glyma.08G022600, Glyma.07G019000, Glyma.11G010600, Glyma.03G215700, Glyma.09G226900, Glyma.19G135000, Glyma.01G106600, Glyma.16G080200, Glyma.19G031800, Glyma.15G045600, Glyma.04G175100, Glyma.04G088800, Glyma.01G173100, Glyma.15G186700, Glyma.07G238800, Glyma.06G031700, Glyma.07G181200, Glyma.03G241100, Glyma.12G155900, Glyma.09G205900, Glyma.02G243200, Glyma.08G181000, Glyma.09G207600, Glyma.15G138600, Glyma.02G110300,
Glyma.01G219900, Glyma.15G173600, Glyma.08G341600, Glyma.09G215500, Glyma.15G165500, Glyma.02G201500, Glyma.12G046000, Glyma.17G027800, Glyma.05G166000, Glyma.06G058600, Glyma.15G156600, Glyma.11G239000, Glyma.08G362900, Glyma.10G033000, Glyma.20G222600, Glyma.10G234700, Glyma.02G146900, Glyma.16G218400, Glyma.05G233500, Glyma.01G003200, Glyma.09G083200, Glyma.19G253500, Glyma.18G073900, Glyma.01G168200, Glyma.02G265000,
Glyma.16G197500, Glyma.12G210900, Glyma.02G155400, Glyma.16G075600, Glyma.05G198600, Glyma.03G230900, Glyma.12G082100, Glyma.10G088700, Glyma.06G055200, Glyma.18G115300, Glyma.04G001400, Glyma.11G206700, Glyma.18G229300, Glyma.19G206100, Glyma.08G110400, Glyma.06G223400, Glyma.12G235500, Glyma.06G054900, Glyma.13G069400, Glyma.05G038700, Glyma.16G195000, Glyma.13G039700, Glyma.02G116800, Glyma.01G069900, Glyma.06G265500,
Glyma.04G133100, Glyma.03G149700, Glyma.15G199500, Glyma.19G145300, Glyma.15G257900, Glyma.18G092000, Glyma.05G230000, Glyma.18G064600, Glyma.03G238000, Glyma.13G331500, Glyma.07G253000, Glyma.14G114700, Glyma.13G003700, Glyma.19G068700, Glyma.05G197900, Glyma.18G093100, Glyma.U041100, Glyma.06G137800, Glyma.03G073700, Glyma.02G194100, Glyma.16G149500, Glyma.16G164800, Glyma.13G259300, Glyma.15G023600, Glyma.14G153800,
Glyma.06G162000, Glyma.13G262400, Glyma.U022800, Glyma.01G033400, Glyma.13G127400, Glyma.11G010800, Glyma.18G223900, Glyma.02G076200, Glyma.16G009200, Glyma.18G047900, Glyma.17G162400, Glyma.14G079300, Glyma.14G176500, Glyma.12G079100, Glyma.08G066600, Glyma.11G216300, Glyma.19G134400, Glyma.19G091100, Glyma.20G174500, Glyma.12G040200, Glyma.06G042600, Glyma.01G180000, Glyma.11G168600, Glyma.06G009200, Glyma.04G057700,
Glyma.02G277500, Glyma.17G047700, Glyma.19G108300, Glyma.10G286400, Glyma.16G213700, Glyma.04G000500, Glyma.04G122800, Glyma.11G156600, Glyma.19G237700, Glyma.06G040500, Glyma.08G205200, Glyma.10G206700, Glyma.13G297100, Glyma.08G225700, Glyma.05G102300, Glyma.14G188100, Glyma.17G143700, Glyma.09G105400, Glyma.08G322300, Glyma.08G255400, Glyma.07G207000, Glyma.14G179700, Glyma.02G028300, Glyma.04G092100, Glyma.08G320500,
Glyma.01G134800, Glyma.03G255800, Glyma.18G119100, Glyma.10G122200, Glyma.13G025400, Glyma.01G186200, Glyma.12G037100, Glyma.03G240800, Glyma.08G273300, Glyma.09G052100, Glyma.09G189400, Glyma.08G066500, Glyma.08G043500, Glyma.14G167700, Glyma.16G181800, Glyma.15G036000, Glyma.08G201900, Glyma.03G157100, Glyma.09G189700, Glyma.04G219700, Glyma.18G171000, Glyma.06G198100, Glyma.12G214500, Glyma.01G034200, Glyma.16G023700,
Glyma.18G145900, Glyma.12G036500, Glyma.08G306600, Glyma.10G109200, Glyma.18G146200, Glyma.14G084500, Glyma.05G234000, Glyma.03G051700, Glyma.20G246000, Glyma.07G267900, Glyma.15G231600, Glyma.17G213300, Glyma.01G088100, Glyma.20G129300, Glyma.07G016500, Glyma.13G020100, Glyma.03G239900, Glyma.06G226700, Glyma.09G241500, Glyma.02G172700, Glyma.18G258000, Glyma.05G124700, Glyma.04G163700, Glyma.13G103900, Glyma.20G147600,
Glyma.02G220800, Glyma.02G048300, Glyma.17G105000, Glyma.14G167500, Glyma.04G236500, Glyma.20G022300, Glyma.16G008100, Glyma.14G065600, Glyma.10G239500, Glyma.17G196400, Glyma.06G105900, Glyma.17G106800, Glyma.02G228300, Glyma.11G215000, Glyma.04G026500, Glyma.08G126100, Glyma.17G054900, Glyma.02G022100, Glyma.13G078400, Glyma.14G144200, Glyma.13G103200, Glyma.07G247200, Glyma.04G114900, Glyma.06G057800, Glyma.04G192300,
Glyma.07G168700, Glyma.14G185200, Glyma.12G085400, Glyma.12G182000, Glyma.19G122000, Glyma.05G174100, Glyma.13G030100, Glyma.13G346700, Glyma.05G181600, Glyma.07G141700, Glyma.04G028000, Glyma.04G202000, Glyma.18G254700, Glyma.15G275800, Glyma.01G012600, Glyma.19G260300, Glyma.09G041600, Glyma.09G160100, Glyma.10G187000, Glyma.05G009300, Glyma.12G235400, Glyma.03G187300, Glyma.17G041400, Glyma.07G006800, Glyma.13G162200,
Glyma.04G025600, Glyma.18G226200, Glyma.10G015600, Glyma.20G163700, Glyma.04G167200, Glyma.01G211800, Glyma.04G040200, Glyma.17G194900, Glyma.15G119300, Glyma.10G286300, Glyma.02G022800, Glyma.15G219300, Glyma.12G111200, Glyma.18G137900, Glyma.18G026600, Glyma.06G302400, Glyma.01G176800, Glyma.02G221000, Glyma.06G239100, Glyma.03G042700, Glyma.18G018800, Glyma.03G113000, Glyma.10G161900, Glyma.03G055200, Glyma.03G100100,
Glyma.17G165200, Glyma.07G106600, Glyma.18G299100, Glyma.03G194700, Glyma.15G157200, Glyma.19G233100, Glyma.18G210200, Glyma.19G097200, Glyma.13G300700, Glyma.08G256700, Glyma.06G100900, Glyma.06G113000, Glyma.08G156900, Glyma.13G240000, Glyma.15G218800, Glyma.05G152900, Glyma.13G009300, Glyma.09G083600, Glyma.17G091200, Glyma.02G251300, Glyma.19G060100, Glyma.14G058600, Glyma.20G228600, Glyma.16G219900, Glyma.09G067600,
Glyma.08G045000, Glyma.05G027200, Glyma.05G240300, Glyma.03G060500, Glyma.07G104500, Glyma.19G079900, Glyma.15G151800, Glyma.02G187100, Glyma.10G156300, Glyma.15G082900, Glyma.20G159600, Glyma.20G055500, Glyma.20G222200, Glyma.20G051000, Glyma.19G111800, Glyma.06G299700, Glyma.19G109900, Glyma.03G206000, Glyma.20G237200, Glyma.08G258600, Glyma.03G198200, Glyma.15G102700, Glyma.19G193400, Glyma.02G116300, Glyma.09G210800,
Glyma.18G112000, Glyma.02G041600, Glyma.12G190700, Glyma.02G241400, Glyma.09G242100, Glyma.01G097700, Glyma.12G132800, Glyma.04G159800, Glyma.14G176600, Glyma.01G220100, Glyma.18G183900, Glyma.02G166300, Glyma.20G163900, Glyma.13G245600, Glyma.07G107800, Glyma.10G280600, Glyma.08G081200, Glyma.04G039100, Glyma.12G139800, Glyma.U043600, Glyma.08G253800, Glyma.08G262200, Glyma.04G198800, Glyma.12G062100, Glyma.17G214300,
Glyma.03G112300, Glyma.13G180100, Glyma.08G082700, Glyma.04G051100, Glyma.11G007300, Glyma.13G258400, Glyma.12G152900, Glyma.08G350500, Glyma.07G187400, Glyma.12G135500, Glyma.04G005000, Glyma.04G104900, Glyma.02G258700, Glyma.06G027900, Glyma.11G002100, Glyma.11G047100, Glyma.07G146200, Glyma.12G097200, Glyma.08G253100, Glyma.13G309900, Glyma.07G187500, Glyma.10G121200, Glyma.15G212600, Glyma.18G254600, Glyma.12G061900,
Glyma.03G172600, Glyma.02G012100, Glyma.09G119800, Glyma.07G039500, Glyma.09G241300, Glyma.04G095700, Glyma.03G039900, Glyma.15G223100, Glyma.08G088800, Glyma.13G292600, Glyma.10G181300, Glyma.09G061700, Glyma.02G142600, Glyma.15G074000, Glyma.11G004800, Glyma.01G006500, Glyma.02G026200, Glyma.01G140600, Glyma.10G201900, Glyma.18G100600, Glyma.03G201900, Glyma.12G237200, Glyma.01G126000, Glyma.09G273800, Glyma.11G175000,
Glyma.05G042800, Glyma.05G234900, Glyma.U017300, Glyma.09G000200, Glyma.03G018200, Glyma.11G229200, Glyma.08G140900, Glyma.10G180400, Glyma.13G288100, Glyma.08G194200, Glyma.15G265800, Glyma.10G078000, Glyma.06G007700, Glyma.14G125600, Glyma.18G071000, Glyma.20G070300, Glyma.08G028200, Glyma.18G221700, Glyma.11G015000, Glyma.10G027100, Glyma.19G102600, Glyma.11G148400, Glyma.07G064700, Glyma.02G285400, Glyma.12G188200,
Glyma.20G105200, Glyma.13G161100, Glyma.19G150500, Glyma.18G210800, Glyma.10G269800, Glyma.08G169200, Glyma.14G162300, Glyma.09G069000, Glyma.08G019700, Glyma.12G022100, Glyma.10G030600, Glyma.10G121900, Glyma.17G117000, Glyma.17G004600, Glyma.14G081500, Glyma.17G254900, Glyma.11G190100, Glyma.07G168300, Glyma.11G136600, Glyma.12G241700, Glyma.08G077300, Glyma.09G105000, Glyma.04G207100, Glyma.14G075400, Glyma.20G144300,
Glyma.16G174500, Glyma.09G270900, Glyma.13G072800, Glyma.08G132400, Glyma.11G207100, Glyma.19G138500, Glyma.16G002200, Glyma.15G060300, Glyma.20G139700, Glyma.06G125900, Glyma.18G060400, Glyma.09G266100, Glyma.06G002400, Glyma.08G200600, Glyma.18G255100, Glyma.01G142700, Glyma.19G240900, Glyma.04G080100, Glyma.13G146500, Glyma.08G363300, Glyma.06G039000, Glyma.02G039300, Glyma.03G214000, Glyma.14G004600, Glyma.06G219700,
Glyma.12G080700, Glyma.17G088300, Glyma.17G188700, Glyma.11G068600, Glyma.10G079400, Glyma.19G225400, Glyma.13G242300, Glyma.05G078200, Glyma.13G206100, Glyma.08G095300, Glyma.06G045400, Glyma.17G037200, Glyma.09G234300, Glyma.14G122900, Glyma.16G067300, Glyma.09G086100, Glyma.09G103200, Glyma.07G160200, Glyma.19G247200
